MapMan bin: RNA biosynthesis > DNA-dependent RNA polymerase (Pol) complexes > Pol V catalytic components > subunit 2
Species: Saccharum spontaneum
Database: MapMan bin assignment (PLAZA 5.0)
Identifier: 15.1.5.2
Parent bin: RNA biosynthesis > DNA-dependent RNA polymerase (Pol) complexes > Pol V catalytic components

Genes assigned to this bin (4):
Sspon.06G0010410-2B, Sspon.06G0010410-3C, Sspon.05G0022440-1B, Sspon.06G0010410-1A
